Taurine and hypotaurine metabolism - Nocardioides baekrokdamisoli
KEGG pathway nbe00430
Organism: Nocardioides baekrokdamisoli (Prokaryotes > Bacteria > Actinomycetota > Nocardioides)
Genes are placed on KEGG's reference pathway by orthology. The organism may not use every step.
Only part of this genome's gene assignments is listed here.
Class: Metabolism > Metabolism of other amino acids

Reactions:
L-Alanine <=> Pyruvate. L-Alanine + NAD+ + H2O <=> Pyruvate + Ammonia + NADH + H+ (R00396, EC 1.4.1.1). Catalysed by alanine dehydrogenase: ald (Back2_15390).
